Plant cellulose biosynthesis in Acer yangbiense

Class: Glycan metabolism. Proteins placed by automatic annotation (unreviewed entries).

Member: cellulose synthase (UDP-forming) (EC 2.4.1.12). Genes: EZV62_026943 (A0A5C7GT42), EZV62_020994 (A0A5C7H5D6), EZV62_022451 (A0A5C7H9M6), EZV62_017123 (A0A5C7HFJ0), EZV62_015061 (A0A5C7HUH2), EZV62_012085 (A0A5C7HX34), EZV62_013503 (A0A5C7HYW1), EZV62_010874 (A0A5C7I3S7), EZV62_005375 (A0A5C7IMK7)
  [(1->4)-beta-D-glucosyl](n) + UDP-alpha-D-glucose = [(1->4)-beta-D-glucosyl](n+1) + UDP + H(+) [RHEA:19929]
